A KEGG organism pathway
Organism: Leeuwenhoekiella obamensis FRT2
Projected from a reference pathway through KEGG orthologs, so not all of it need apply to this organism.
Only part of this genome's gene assignments is listed here.

[Reactions]
(2S,4S)-4-Hydroxy-2,3,4,5-tetrahydrodipicolinate => 2,3,4,5-Tetrahydrodipicolinate. 2,3,4,5-Tetrahydrodipicolinate + NAD+ + H2O <=> (2S,4S)-4-Hydroxy-2,3,4,5-tetrahydrodipicolinate + NADH + H+ (R04198, EC 1.17.1.8). Catalysed by 4-hydroxy-tetrahydrodipicolinate reductase: dapB (FRT2_08690).
(2S,4S)-4-Hydroxy-2,3,4,5-tetrahydrodipicolinate => 2,3,4,5-Tetrahydrodipicolinate. 2,3,4,5-Tetrahydrodipicolinate + NADP+ + H2O <=> (2S,4S)-4-Hydroxy-2,3,4,5-tetrahydrodipicolinate + NADPH + H+ (R04199, EC 1.17.1.8). Catalysed by 4-hydroxy-tetrahydrodipicolinate reductase: dapB.

The pathway described above: Monobactam biosynthesis - Leeuwenhoekiella obamensis FRT2
KEGG pathway lom00261
Class: Metabolism > Biosynthesis of other secondary metabolites
